L-cysteine biosynthesis in Actinophytocola algeriensis

Class: Amino-acid biosynthesis. Proteins placed by automatic annotation (unreviewed entries).

Sub-pathway: L-cysteine from L-homocysteine and L-serine
Step 1 of 2: cystathionine beta-synthase (EC 4.2.1.22). Genes: FHR82_008153 (A0A7W7QDZ9)
  L-homocysteine + L-serine = L,L-cystathionine + H2O [RHEA:10112]
